# Arginine and proline metabolism - Thermosulfidibacter takaii
KEGG pathway ttk00330
Organism: Thermosulfidibacter takaii (Prokaryotes > Bacteria > Thermosulfidibacterota > Thermosulfidibacter)
The steps and any description are KEGG's general ones. This genome's genes are matched to them by orthology.
Class: Metabolism > Amino acid metabolism

[Polyamine biosynthesis, arginine => agmatine => putrescine => spermidine (module M00133, complete in this genome)]
1) L-Arginine => Agmatine. L-Arginine <=> Agmatine + CO2 (R00566, EC 4.1.1.19). Catalysed by arginine decarboxylase: pdaD (TST_0115).
2) Agmatine => Putrescine. Agmatine + H2O <=> Putrescine + Urea (R01157, EC 3.5.3.11). Catalysed by agmatinase: speB (TST_0534).
3) New starting compound: S-Adenosyl-L-methionine => S-Adenosylmethioninamine. S-Adenosyl-L-methionine + H+ <=> S-Adenosylmethioninamine + CO2 (R00178, EC 4.1.1.50). Catalysed by S-adenosylmethionine decarboxylase: TST_0114.
4) S-Adenosylmethioninamine + Putrescine => Spermidine. S-Adenosylmethioninamine + Putrescine <=> 5'-Methylthioadenosine + Spermidine (R01920, EC 2.5.1.16). Catalysed by spermidine synthase: speE. (TST_0116).

[Proline biosynthesis, glutamate => proline (module M00015, complete in this genome)]
1) L-Glutamate => L-Glutamyl 5-phosphate. ATP + L-Glutamate <=> ADP + L-Glutamyl 5-phosphate (R00239, EC 2.7.2.11). Catalysed by glutamate 5-kinase: proB (TST_0540).
2) L-Glutamyl 5-phosphate => L-Glutamate 5-semialdehyde. L-Glutamate 5-semialdehyde + Orthophosphate + NADP+ <=> L-Glutamyl 5-phosphate + NADPH + H+ (R03313, EC 1.2.1.41). Catalysed by glutamate-5-semialdehyde dehydrogenase: proA (TST_0541).
3) L-Glutamate 5-semialdehyde <=> (S)-1-Pyrroline-5-carboxylate. L-Glutamate 5-semialdehyde <=> (S)-1-Pyrroline-5-carboxylate + H2O (R03314). Non-enzymatic.
4) (S)-1-Pyrroline-5-carboxylate <=> L-Proline. L-Proline + NADP+ <=> (S)-1-Pyrroline-5-carboxylate + NADPH + H+ (R01251, EC 1.5.1.2). Catalysed by pyrroline-5-carboxylate reductase: TST_0150, TST_1701.

[Further reactions]
* N4-Acetylaminobutanal => 4-Acetamidobutanoate. N4-Acetylaminobutanal + NAD+ + H2O <=> 4-Acetamidobutanoate + NADH + H+ (R05050, EC 1.2.1.3). Catalysed by aldehyde dehydrogenase (NAD+): TST_0179.
* (S)-1-Pyrroline-5-carboxylate <=> L-Proline. L-Proline + NAD+ <=> (S)-1-Pyrroline-5-carboxylate + NADH + H+ (R01248, EC 1.5.1.2). Catalysed by pyrroline-5-carboxylate reductase: TST_0150, TST_1701.
* 4-Aminobutyraldehyde => 4-Aminobutanoate. 4-Aminobutyraldehyde + NADP+ + H2O <=> 4-Aminobutanoate + NADPH + H+ (R01986, EC 1.2.1.3). Catalysed by aldehyde dehydrogenase (NAD+): TST_0179.
* 4-Aminobutyraldehyde => 4-Aminobutanoate. 4-Aminobutyraldehyde + NAD+ + H2O <=> 4-Aminobutanoate + NADH + H+ (R02549, EC 1.2.1.3). Catalysed by aldehyde dehydrogenase (NAD+): TST_0179.
* N-Methylhydantoin <=> N-Carbamoylsarcosine. ATP + N-Methylhydantoin + 2 H2O <=> ADP + Orthophosphate + N-Carbamoylsarcosine (R03187, EC 3.5.2.14). Catalysed by N-methylhydantoinase A: hyuA (TST_0772); N-methylhydantoinase B: hyuB (TST_0757).
* L-1-Pyrroline-3-hydroxy-5-carboxylate => Hydroxyproline. Hydroxyproline + NAD+ <=> L-1-Pyrroline-3-hydroxy-5-carboxylate + NADH + H+ (R03291, EC 1.5.1.2). Catalysed by pyrroline-5-carboxylate reductase: TST_0150, TST_1701.
* L-1-Pyrroline-3-hydroxy-5-carboxylate => Hydroxyproline. Hydroxyproline + NADP+ <=> L-1-Pyrroline-3-hydroxy-5-carboxylate + NADPH + H+ (R03293, EC 1.5.1.2). Catalysed by pyrroline-5-carboxylate reductase: TST_0150, TST_1701.
* L-erythro-4-Hydroxyglutamate => (4R)-4-Hydroxy-2-oxoglutarate. L-erythro-4-Hydroxyglutamate + 2-Oxoglutarate <=> (4R)-4-Hydroxy-2-oxoglutarate + L-Glutamate (R05052, EC 2.6.1.1). Catalysed by aspartate aminotransferase: TST_1487.

[Modules complete in this genome]
* Polyamine biosynthesis, arginine => agmatine => putrescine => spermidine (M00133)
* Proline biosynthesis, glutamate => proline (M00015)
